Pathway: Cysteine and methionine metabolism - Intrasporangium calvum
KEGG pathway ica00270
Organism: Intrasporangium calvum (Prokaryotes > Bacteria > Actinomycetota > Intrasporangium)
Projected from a reference pathway through KEGG orthologs, so not all of it need apply to this organism.
Only part of this genome's gene assignments is listed here.
Class: Metabolism > Amino acid metabolism

[Methionine biosynthesis, aspartate => homoserine => methionine (module M00017, complete in this genome)]
(1) L-Aspartate => 4-Phospho-L-aspartate. ATP + L-Aspartate <=> ADP + 4-Phospho-L-aspartate (R00480, EC 2.7.2.4). Catalysed by aspartate kinase: Intca_0434.
(2) 4-Phospho-L-aspartate => L-Aspartate 4-semialdehyde. L-Aspartate 4-semialdehyde + Orthophosphate + NADP+ <=> 4-Phospho-L-aspartate + NADPH + H+ (R02291, EC 1.2.1.11). Catalysed by aspartate-semialdehyde dehydrogenase: Intca_0570.
(3) L-Aspartate 4-semialdehyde <=> L-Homoserine. L-Homoserine + NAD+ <=> L-Aspartate 4-semialdehyde + NADH + H+ (R01773, EC 1.1.1.3). Catalysed by homoserine dehydrogenase: Intca_2453. Alternatively: L-Homoserine + NADP+ <=> L-Aspartate 4-semialdehyde + NADPH + H+ (R01775, EC 1.1.1.3). Catalysed by homoserine dehydrogenase: Intca_2453.
(4) L-Homoserine <=> O-Succinyl-L-homoserine. Succinyl-CoA + L-Homoserine <=> CoA + O-Succinyl-L-homoserine (R01777, EC 2.3.1.46). Catalysed by homoserine O-acetyltransferase/O-succinyltransferase: Intca_1503.
(5) O-Succinyl-L-homoserine => L-Cystathionine. O-Succinyl-L-homoserine + L-Cysteine <=> L-Cystathionine + Succinate (R03260, EC 2.5.1.48). Catalysed by cystathionine gamma-synthase: Intca_0990, Intca_2324.
(6) From the product of step 3: L-Homoserine => O-Phospho-L-homoserine. ATP + L-Homoserine <=> ADP + O-Phospho-L-homoserine (R01771, EC 2.7.1.39). Catalysed by homoserine kinase: Intca_2451.
(7) O-Phospho-L-homoserine => L-Cystathionine. Reaction R13363.
(8) L-Cystathionine => L-Homocysteine. L-Cystathionine + H2O <=> L-Homocysteine + Ammonia + Pyruvate (R01286, EC 4.4.1.13). Catalysed by cysteine-S-conjugate beta-lyase: Intca_1499.
(9) L-Homocysteine => L-Methionine. 5-Methyltetrahydrofolate + L-Homocysteine <=> Tetrahydrofolate + L-Methionine (R00946, EC 2.1.1.13). Catalysed by 5-methyltetrahydrofolate--homocysteine methyltransferase: Intca_1755.

[Cysteine biosynthesis, serine => cysteine (module M00021, complete in this genome)]
(1) L-Serine <=> O-Acetyl-L-serine. L-Serine + Acetyl-CoA <=> O-Acetyl-L-serine + CoA (R00586, EC 2.3.1.30). Catalysed by serine O-acetyltransferase: Intca_0304.
(2) O-Acetyl-L-serine + Hydrogen sulfide => L-Cysteine. O-Acetyl-L-serine + Hydrogen sulfide <=> L-Cysteine + Acetate (R00897, EC 2.5.1.47). Catalysed by cysteine synthase: Intca_0303.

[Methionine degradation (module M00035, partly present)]
(1) L-Methionine => S-Adenosyl-L-methionine. Orthophosphate + Diphosphate + S-Adenosyl-L-methionine <=> ATP + L-Methionine + H2O (R00177, EC 2.5.1.6). Catalysed by S-adenosylmethionine synthetase: Intca_1612.
(2) S-Adenosyl-L-methionine => S-Adenosyl-L-homocysteine. Reaction R04858.
(3) S-Adenosyl-L-homocysteine => L-Homocysteine. S-Adenosyl-L-homocysteine + H2O <=> Adenosine + L-Homocysteine (R00192, EC 3.13.2.1). Catalysed by adenosylhomocysteinase: Intca_2510.
(4) L-Serine + L-Homocysteine => L-Cystathionine. L-Serine + L-Homocysteine <=> L-Cystathionine + H2O (R01290, EC 4.2.1.22). Catalysed by cystathionine beta-synthase: Intca_0941.

[Further reactions]
* 5'-Methylthioadenosine => S-Methyl-5-thio-D-ribose 1-phosphate. 5'-Methylthioadenosine + Orthophosphate <=> Adenine + S-Methyl-5-thio-D-ribose 1-phosphate (R01402, EC 2.4.2.28). Catalysed by 5'-methylthioadenosine phosphorylase: Intca_0886; purine-nucleoside/S-methyl-5'-thioadenosine phosphorylase / adenosine deaminase: Intca_1523.
* L-Methionine => Methanethiol. L-Methionine + H2O <=> Methanethiol + Ammonia + 2-Oxobutanoate (R00654, EC 4.4.1.11). Catalysed by methionine-gamma-lyase: Intca_3307.
* Methanethiol => L-Methionine. O-Acetyl-L-homoserine + Methanethiol <=> L-Methionine + Acetate (R00651, EC 2.5.1.49). Catalysed by O-acetylhomoserine (thiol)-lyase: Intca_1270.
* 5'-Methylthioadenosine => 5'-S-Methyl-5'-thioinosine. 5'-Methylthioadenosine + H2O <=> 5'-S-Methyl-5'-thioinosine + Ammonia (R09660, EC 3.5.4.31). Catalysed by 5-methylthioadenosine/S-adenosylhomocysteine deaminase: Intca_0200.
* S-Inosyl-L-homocysteine => S-Adenosyl-L-homocysteine. S-Adenosyl-L-homocysteine + H2O <=> S-Inosyl-L-homocysteine + Ammonia (R00193, EC 3.5.4.28). Catalysed by 5-methylthioadenosine/S-adenosylhomocysteine deaminase: Intca_0200.
* L-Homoserine => O-Acetyl-L-homoserine. Acetyl-CoA + L-Homoserine <=> CoA + O-Acetyl-L-homoserine (R01776, EC 2.3.1.31). Catalysed by homoserine O-acetyltransferase/O-succinyltransferase: Intca_1503.
* O-Acetyl-L-homoserine => L-Homocysteine. O-Acetyl-L-homoserine + Hydrogen sulfide <=> L-Homocysteine + Acetate (R01287, EC 2.5.1.49). Catalysed by O-acetylhomoserine (thiol)-lyase: Intca_1270.
* O-Acetyl-L-homoserine => L-Homocysteine. O-Acetyl-L-homoserine + Thiosulfate + Thioredoxin + H+ <=> L-Homocysteine + Sulfite + Thioredoxin disulfide + Acetate (R02026). Catalysed by cystathionine gamma-synthase: Intca_0990, Intca_2324; O-acetylhomoserine (thiol)-lyase: Intca_1270.
* O-Acetyl-L-homoserine => L-Cystathionine. O-Acetyl-L-homoserine + L-Cysteine <=> L-Cystathionine + Acetate (R03217, EC 2.5.1.48). Catalysed by cystathionine gamma-synthase: Intca_0990, Intca_2324.
* O-Succinyl-L-homoserine => 2-Oxobutanoate. O-Succinyl-L-homoserine + H2O <=> 2-Oxobutanoate + Succinate + Ammonia (R00999, EC 2.5.1.48). Catalysed by cystathionine gamma-synthase: Intca_0990, Intca_2324.
* 2-Oxobutanoate <=> (S)-2-Aminobutanoate. (S)-2-Aminobutanoate + 2-Oxoglutarate <=> 2-Oxobutanoate + L-Glutamate (R10991, EC 2.6.1.42). Catalysed by branched-chain amino acid aminotransferase: Intca_1895, Intca_2355.
* O-Succinyl-L-homoserine => L-Homocysteine. O-Succinyl-L-homoserine + Hydrogen sulfide <=> L-Homocysteine + Succinate (R01288, EC 2.5.1.48). Catalysed by cystathionine gamma-synthase: Intca_0990, Intca_2324.
* L-Cysteine <=> Pyruvate. L-Cysteine + H2O <=> Hydrogen sulfide + Pyruvate + Ammonia (R00782, EC 4.4.1.13). Catalysed by cysteine-S-conjugate beta-lyase: Intca_1499.
* Mercaptopyruvate => 3-Mercaptolactate. 3-Mercaptolactate + NAD+ <=> Mercaptopyruvate + NADH + H+ (R03104, EC 1.1.1.27). Catalysed by L-lactate dehydrogenase: Intca_3315.
* Mercaptopyruvate => Pyruvate. Mercaptopyruvate + Thioredoxin <=> Hydrogen sulfide + Pyruvate + Thioredoxin disulfide (R03105, EC 2.8.1.2). Catalysed by thiosulfate/3-mercaptopyruvate sulfurtransferase: Intca_1232, Intca_2119.
* L-Cystine => Thiocysteine. L-Cystine + H2O <=> Pyruvate + Ammonia + Thiocysteine (R02408, EC 4.4.1.13). Catalysed by cysteine-S-conjugate beta-lyase: Intca_1499.
* L-Serine => Dehydroalanine. L-Serine <=> Dehydroalanine + H2O (R00590, EC 4.3.1.17). Catalysed by L-serine dehydratase: Intca_3590.
* O-Phospho-L-serine <=> 3-Phosphonooxypyruvate. O-Phospho-L-serine + 2-Oxoglutarate <=> 3-Phosphonooxypyruvate + L-Glutamate (R04173, EC 2.6.1.52). Catalysed by phosphoserine aminotransferase: Intca_0746.
* 3-Phosphonooxypyruvate <=> 3-Phospho-D-glycerate. 3-Phospho-D-glycerate + NAD+ <=> 3-Phosphonooxypyruvate + NADH + H+ (R01513, EC 1.1.1.95). Catalysed by D-3-phosphoglycerate dehydrogenase / 2-oxoglutarate reductase: Intca_2357.
* O-Phospho-L-serine => L-Cysteine. O-Phospho-L-serine + Hydrogen sulfide <=> L-Cysteine + Orthophosphate (R07274, EC 2.5.1.47). Catalysed by cysteine synthase: Intca_0303.
* (2R)-3-Sulfolactate <=> 3-Sulfopyruvate. (2R)-3-Sulfolactate + NAD+ <=> 3-Sulfopyruvate + NADH + H+ (R07136, EC 1.1.1.37). Catalysed by malate dehydrogenase: Intca_1119.

[Modules complete in this genome]
* Cysteine biosynthesis, serine => cysteine (M00021)
* Methionine biosynthesis, aspartate => homoserine => methionine (M00017)
